Malonyl-CoA biosynthesis in Jeotgalibacillus soli

Class: Lipid metabolism. Proteins placed by automatic annotation (unreviewed entries).

Sub-pathway: malonyl-CoA from acetyl-CoA
Step 1 of 1: biotin carboxylase (EC 6.3.4.14). Genes: KP78_33220 (A0A0C2VK33)
  N(6)-biotinyl-L-lysyl-[protein] + hydrogencarbonate + ATP = N(6)-carboxybiotinyl-L-lysyl-[protein] + ADP + phosphate + H(+) [RHEA:13501]
Step 1 of 1: acetyl-CoA carboxytransferase (EC 2.1.3.15). Genes: accA (KP78_36490, A0A0C2R0H4), accD (KP78_36500, A0A0C2VH34)
  N(6)-carboxybiotinyl-L-lysyl-[protein] + acetyl-CoA = N(6)-biotinyl-L-lysyl-[protein] + malonyl-CoA [RHEA:54728]
